Phospholipid metabolism in Corchorus olitorius

Class: Lipid metabolism. Proteins placed by automatic annotation (unreviewed entries).

Other members. Genes: COLO4_12652 (A0A1R3K085)
